Menaquinone biosynthesis in Corynebacterium timonense

Class: Quinol/quinone metabolism. Proteins placed by automatic annotation (unreviewed entries).

Sub-pathway: menaquinol from 1,4-dihydroxy-2-naphthoate
Step 1 of 2: 1,4-dihydroxy-2-naphthoate polyprenyltransferase (EC 2.5.1.74). Genes: menA (SAMN04488539_1888, A0A1H1T3Q0)
  an all-trans-polyprenyl diphosphate + 1,4-dihydroxy-2-naphthoate + H(+) = a 2-demethylmenaquinol + CO2 + diphosphate [RHEA:26478]
Step 2 of 2: demethylmenaquinone methyltransferase (EC 2.1.1.163). Genes: menG (SAMN04488539_1859, A0A1H1SZ89)
  a 2-demethylmenaquinol + S-adenosyl-L-methionine = a menaquinol + S-adenosyl-L-homocysteine + H(+) [RHEA:42640]

Not placed at a step:
Member: o-succinylbenzoate synthase (EC 4.2.1.113). Genes: menC (SAMN04488539_1865, A0A1H1T078)
  (1R,6R)-6-hydroxy-2-succinyl-cyclohexa-2,4-diene-1-carboxylate = 2-succinylbenzoate + H2O [RHEA:10196]
Member: 2-succinyl-5-enolpyruvyl-6-hydroxy-3-cyclohexene-1-carboxylic-acid synthase (EC 2.2.1.9). Genes: menD (SAMN04488539_1862, A0A1H1T106)
  isochorismate + 2-oxoglutarate + H(+) = 5-enolpyruvoyl-6-hydroxy-2-succinyl-cyclohex-3-ene-1-carboxylate + CO2 [RHEA:25593]
Member: 1,4-dihydroxy-2-naphthoyl-CoA synthase (EC 4.1.3.36). Genes: menB (SAMN04488539_1880, A0A1H1T243)
  2-succinylbenzoyl-CoA + H(+) = 1,4-dihydroxy-2-naphthoyl-CoA + H2O [RHEA:26562]
